Organism: Niabella soli DSM 19437, genome GCF_000243115.2 (Bacteroidota); 1 of 37 orthologous groups of one pathway present.

- YopM, Type III secretion system effector YopM, contains leucine-rich repeats (COG4886): NIASO_RS07895 (WP_245605255.1, 373 aa), NIASO_RS14660 (WP_008587067.1, 468 aa), NIASO_RS19640 (WP_008584583.1, 202 aa)
Not found in this genome: FlgN (COG3418), MltE (COG0741), LcrH (COG6021), LcrQ (COG6030), SctA (COG6009), SctB (COG6010), SctD (COG6011), SctE (COG5613), SctF (COG6012), SctG (COG3126), SctI (COG6013), SctJ (COG4669), SctK (COG6014), SctL (COG1317), SctN (COG1157), SctO (COG6015), SctP (COG6016), SctQ (COG1886), SctR (COG4790), SctS (COG4794), SctT (COG4791), SctU (COG4792), SctV (COG4789), SctW (COG6017), SycN (COG6023), TyeA (COG6024), YlqH (COG2257), YopE (COG6025), YopH (COG5599), YopP (COG6026), YopR (COG6028), YopT (COG6029), YscB (COG6020), YscE (COG6019), YscG (COG6018), YscX (COG6022)

Pathway or system: Type III secretion system.
